Protein translocation > chloroplast > outer envelope TOC translocation system > regulatory kinase (KOG1)
Oryza sativa Japonica Group, MapMan bin assignment (MapMan store resource 541)

Identifier: 23.1.2.6
Parent bin: Protein translocation > chloroplast > outer envelope TOC translocation system

Genes assigned to this bin (1):
- LOC4341621 (protein KINASE OF THE OUTER CHLOROPLAST MEMBRANE 1)
